MapMan bin: Plant reproduction > gametogenesis > female gametophyt
Species: Chenopodium quinoa
Database: MapMan bin assignment (MapMan store resource 546)
Identifier: 28.2.3
Parent bin: Plant reproduction > gametogenesis
Child terms with annotated genes: Plant reproduction > gametogenesis > female gametophyt > germ cell differentiation factor (RKD) (4); Plant reproduction > gametogenesis > female gametophyt > co-chaperone (GFA2) (1); Plant reproduction > gametogenesis > female gametophyt > RNA helicase (MAA3) (2); Plant reproduction > gametogenesis > female gametophyt > regulatory protein (GCD1) (2)

Plant reproduction > gametogenesis > female gametophyt > germ cell differentiation factor (RKD) (4):
aur62008420-ra, aur62019415-ra, aur62021674-ra, aur62006079-ra

Plant reproduction > gametogenesis > female gametophyt > co-chaperone (GFA2) (1):
- aur62033187-ra

Plant reproduction > gametogenesis > female gametophyt > RNA helicase (MAA3) (2):
- aur62002160-ra
- aur62015550-ra

Plant reproduction > gametogenesis > female gametophyt > regulatory protein (GCD1) (2):
- aur62018568-ra
- aur62020850-ra
